Cell wall organisation > cellulose > cellulose synthase complex (CSC) > CSC assembly > regulatory protein (STELLO)
Physcomitrium patens, MapMan bin assignment (PLAZA 5.0)

Identifier: 21.1.1.2.1
Parent bin: Cell wall organisation > cellulose > cellulose synthase complex (CSC) > CSC assembly

Genes assigned to this bin (2):
- LOC112294092 (putative glycosyltransferase STELLO2)
- LOC112291677 (putative glycosyltransferase STELLO2)
